Carbohydrate-active enzymes of one genome, by CAZy family (locus or protein name [GenBank protein]).
Glycoside Hydrolases (GH) in 31 proteins; GlycosylTransferases (GT) in 42 proteins; Polysaccharide Lyases (PL) in 2 proteins; Carbohydrate Esterases (CE) in 2 proteins; Carbohydrate-Binding Modules (CBM) in 7 proteins

GH3
  WP4W18C03_15710 (NagZ) [BBR53244.1]
  WP4W18C03_09270 [BBR52600.1]
GH5
  WP4W18C03_11400 [BBR52813.1]
GH8
  WP4W18C03_01980 (BcsZ) [BBR51871.1]
GH13
  WP4W18C03_16960 (GlgE) [BBR53369.1]
  WP4W18C03_17030 [BBR53376.1]
  WP4W18C03_16970 [BBR53370.1]
GH15
  WP4W18C03_17110 [BBR53384.1]
GH17
  WP4W18C03_11840 (NdvC) [BBR52857.1]
GH17+GT2
  WP4W18C03_37780 (NdvB) [BBR55451.1]
GH19
  WP4W18C03_37090 [BBR55382.1]
GH23
  WP4W18C03_22680 [BBR53941.1]
  WP4W18C03_15570 [BBR53230.1]
  WP4W18C03_38540 (MltF) [BBR55527.1]
  WP4W18C03_16410 [BBR53314.1]
GH23+CBM50+CBM50
  WP4W18C03_31970 [BBR54870.1]
GH50
  WP4W18C03_10360 [BBR52709.1]
GH73
  WP4W18C03_34680 (FlgJ) [BBR55141.1]
GH77
  WP4W18C03_17040 [BBR53377.1]
GH102
  WP4W18C03_04700 [BBR52143.1]
GH103
  WP4W18C03_43440 [BBR56017.1]
  WP4W18C03_43510 [BBR56024.1]
GH104
  WP4W18C03_21820 (R) [BBR53855.1]
GH148
  WP4W18C03_41260 [BBR55799.1]
GHnc
  WP4W18C03_30640 [BBR54737.1]
  WP4W18C03_13790 [BBR53052.1]
  WP4W18C03_14420 [BBR53115.1]
  WP4W18C03_43500 [BBR56023.1]
GT2
  WP4W18C03_07640 (Alg8) [BBR52437.1]
  WP4W18C03_41200 [BBR55793.1]
  WP4W18C03_41180 [BBR55791.1]
  WP4W18C03_34640 [BBR55137.1]
  WP4W18C03_04180 (OpgH) [BBR52091.1]
  WP4W18C03_01960 (BcsA) [BBR51869.1]
  WP4W18C03_05330 (MigA) [BBR52206.1]
  WP4W18C03_03700 [BBR52043.1]
  WP4W18C03_34500 [BBR55123.1]
  WP4W18C03_00520 [BBR51725.1]
  WP4W18C03_07400 [BBR52413.1]
  WP4W18C03_41150 [BBR55788.1]
  WP4W18C03_23870 [BBR54060.1]
GT2+GT2+GT2+GT4
  WP4W18C03_34650 [BBR55138.1]
GT4
  WP4W18C03_41160 [BBR55789.1]
  WP4W18C03_08890 [BBR52562.1]
  WP4W18C03_12590 [BBR52932.1]
  WP4W18C03_04980 [BBR52171.1]
  WP4W18C03_15500 [BBR53223.1]
  WP4W18C03_40540 [BBR55727.1]
  WP4W18C03_12570 (fragment) [BBR52930.1]
  WP4W18C03_45740 [BBR56247.1]
GT5
  WP4W18C03_17060 (GlgA) [BBR53379.1]
GT9
  WP4W18C03_45750 (WaaC) [BBR56248.1]
  WP4W18C03_45760 (RfaF) [BBR56249.1]
GT19
  WP4W18C03_37540 (LpxB) [BBR55427.1]
GT25
  WP4W18C03_36630 [BBR55336.1]
GT26
  WP4W18C03_41140 [BBR55787.1]
GT28
  WP4W18C03_08210 (MurG) [BBR52494.1]
GT30
  WP4W18C03_05100 (KdtA) [BBR52183.1]
GT35
  WP4W18C03_04020 (GlgP) [BBR52075.1]
GT51
  WP4W18C03_03460 [BBR52019.1]
  WP4W18C03_42260 [BBR55899.1]
  WP4W18C03_06250 [BBR52298.1]
  WP4W18C03_03220 (MtgA) [BBR51995.1]
GT73
  WP4W18C03_45330 [BBR56206.1]
GT104
  WP4W18C03_13140 [BBR52987.1]
GT121
  WP4W18C03_05340 [BBR52207.1]
GTnc
  WP4W18C03_05010 [BBR52174.1]
  WP4W18C03_21990 [BBR53872.1]
PL5
  WP4W18C03_07580 (AlgL) [BBR52431.1]
PL7
  WP4W18C03_18690 [BBR53542.1]
CE4
  WP4W18C03_33680 [BBR55041.1]
CE11
  WP4W18C03_08270 (LpxC) [BBR52500.1]
CBM48+GH13
  WP4W18C03_17050 [BBR53378.1]
  WP4W18C03_16980 (GlgB) [BBR53371.1]
  WP4W18C03_17010 [BBR53374.1]
CBM50
  WP4W18C03_37370 [BBR55410.1]
  WP4W18C03_46650 [BBR56338.1]
  WP4W18C03_05400 [BBR52213.1]

The entry described above is Pseudomonas putida WP4-W18-CRE-03.